A KEGG organism pathway
Organism: Granulosicoccus antarcticus (Prokaryotes > Bacteria > other Gammaproteobacteria > Granulosicoccus)
Genes are placed on KEGG's reference pathway by orthology. The organism may not use every step.

Interactions and regulation (reference wiring, genes placed by orthology):
- iscS_1 activates rhdA_1/sseA/rhdA_2.
- IMCC3135_02070 [moaD] binds moeB.
- IMCC3135_02070 [moaD] activates moaE.
- iscS_1 activates moeB.

Genes:
- mnmA (IMCC3135_24590): tRNA-uridine 2-sulfurtransferase [K00566; EC 2.8.1.13]
- rhdA_1 (IMCC3135_03390): thiosulfate/3-mercaptopyruvate sulfurtransferase [K01011; EC 2.8.1.1, 2.8.1.2]
- sseA (IMCC3135_12890): thiosulfate/3-mercaptopyruvate sulfurtransferase [K01011; EC 2.8.1.1, 2.8.1.2]
- rhdA_2 (IMCC3135_21960): thiosulfate/3-mercaptopyruvate sulfurtransferase [K01011; EC 2.8.1.1, 2.8.1.2]
- moaE (IMCC3135_02330): molybdopterin synthase catalytic subunit [K03635; EC 2.8.1.12]
- IMCC3135_02070: hypothetical protein [K03636]
- moaC (IMCC3135_02340): cyclic pyranopterin monophosphate synthase [K03637; EC 4.6.1.17]
- moaB (IMCC3135_22215): molybdopterin adenylyltransferase [K03638; EC 2.7.7.75]
- moaA (IMCC3135_00295): GTP 3',8-cyclase [K03639; EC 4.1.99.22]
- iscS_1 (IMCC3135_25630): cysteine desulfurase [K04487; EC 2.8.1.7]
- moeB (IMCC3135_10645): molybdopterin-synthase adenylyltransferase [K21029; EC 2.7.7.80]

This pathway is Sulfur relay system - Granulosicoccus antarcticus.
KEGG pathway gai04122
Class: Genetic Information Processing > Folding, sorting and degradation
